# Bacterial invasion of epithelial cells - Sylvia atricapilla (blackcap)
KEGG pathway sati05100
Organism: Sylvia atricapilla (blackcap) (Eukaryotes > Animals > Birds > Passeriformes)
Projected from a reference pathway through KEGG orthologs, so not all of it need apply to this organism.
Only part of this genome's gene assignments is listed here.
Class: Human Diseases > Infectious disease: bacterial

Interactions and regulation (reference wiring, genes placed by orthology):
* Key: -> activation, -| inhibition, => induced expression, =| repressed expression, --- binding, -+- dissociation, ..> indirect effect, -/- lost interaction, ... state change.
* CDH1 -> CTNNB1
* CTNNB1 is linked to CTNNA2/CTNNA3/CTNNA1 and ARHGAP10 (relation type not given)
* ARHGAP10 -> ACTB/ACTG1/136367200 [ACTB_G1]
* CBL ubiquitinates MET
* MET phosphorylates GAB1
* GAB1 -> PIK3R3 group (PIK3R3, PIK3R2, PIK3R1, PIK3CA, PIK3CB, PIK3CD); CRKL/CRK
* PIK3R3 group -> CDC42
* CDC42 -> WASL
* WASL -> ACTR2 group (ACTR2, ACTR3B, ACTR3, ARPC5, ARPC5L, ARPC4, ARPC3, ARPC1A, ARPC1B, ARPC2)
* ACTR2 group -> ACTB/ACTG1/136367200 [ACTB_G1]
* CRKL/CRK -> DOCK1
* DOCK1 -> RAC1
* RAC1 -> WASF1/WASF2
* WASF1/WASF2 -> ACTR2 group
* SRC -> CTTN/136361211 [CTTN]; PTK2
* CTTN/136361211 [CTTN] -> DNM3/DNM1/DNM2
* PTK2 -> BCAR1
* BCAR1 phosphorylates PXN
* PXN -> ACTB/ACTG1/136367200 [ACTB_G1]
* FN1 -> ITGB1
* ITGB1 -> ILK
* ILK phosphorylates PXN
* ARHGEF26 -> RHOG/136370532 [RHOG]
* RHOG/136370532 [RHOG] -> ELMO1/ELMO2/ELMO3
* ELMO1/ELMO2/ELMO3 -> DOCK1
* RHOA -> ACTB/ACTG1/136367200 [ACTB_G1]
* VCL -> ACTB/ACTG1/136367200 [ACTB_G1]

Genes:
* PIK3CA (136365371): phosphatidylinositol 4,5-bisphosphate 3-kinase catalytic subunit alpha isoform [K00922; EC 2.7.1.153]
* PIK3CB (136365496): phosphatidylinositol 4,5-bisphosphate 3-kinase catalytic subunit beta isoform [K00922; EC 2.7.1.153]
* PIK3CD (136370868): phosphatidylinositol 4,5-bisphosphate 3-kinase catalytic subunit delta isoform isoform X1 [K00922; EC 2.7.1.153]
* DNM3 (136365182): dynamin 1/3 [K01528; EC 3.6.5.5]
* DNM1 (136369684): dynamin 1/3 [K01528; EC 3.6.5.5]
* CTNNB1 (136362649): catenin beta 1 [K02105]
* PIK3R3 (136364853): phosphatidylinositol 3-kinase regulatory subunit gamma [K02649]
* PIK3R2 (136371928): phosphatidylinositol 3-kinase regulatory subunit beta isoform X1 [K02649]
* PIK3R1 (136374658): phosphatidylinositol 3-kinase regulatory subunit alpha isoform X1 [K02649]
* RAC1 (136367855): Ras-related C3 botulinum toxin substrate 1 [K04392]
* CDC42 (136370778): cell division control protein 42 [K04393]
* CRKL (136368802): C-crk adapter molecule crk [K04438]
* CRK (136370074): C-crk adapter molecule crk [K04438]
* RHOA (136365991): Ras homolog gene family, member A [K04513]
* CLTA (136374513): clathrin light chain A [K04644]
* CLTB (136367558): clathrin light chain B [K04645]
* CLTCL1 (136368905): clathrin heavy chain [K04646]
* CLTC (136370196): clathrin heavy chain [K04646]
* CBL (136370959): E3 ubiquitin-protein ligase CBL [K04707; EC 2.3.2.27]
* MET (136361227): proto-oncogene tyrosine-protein kinase Met [K05099; EC 2.7.10.1]
* CDH1 (136366388): (RefSeq) cadherin-1 isoform X1 [K05689]
* CTNNA2 (136360219): catenin alpha [K05691]
* CTNNA3 (136364447): catenin alpha [K05691]
* CTNNA1 (136367341): catenin alpha [K05691]
* 136367200: actin beta/gamma 1 [K05692]
* ACTB (136367928): actin beta/gamma 1 [K05692]
* ACTG1 (136369445): actin beta/gamma 1 [K05692]
* VCL (136364267): vinculin [K05700]
* SRC (136368404): tyrosine-protein kinase Src [K05704; EC 2.7.10.2]
* FN1 (136363323): fibronectin 1 [K05717]
* ITGB1 (136358963): (RefSeq) integrin beta-1 isoform X1 [K05719]
* PTK2 (136372150): focal adhesion kinase 1 [K05725; EC 2.7.10.2]
* BCAR1 (136366595): breast cancer anti-estrogen resistance 1 [K05726]
* WASF2 (136371325): WAS protein family, member 2 [K05748]
* WASF1 (136359008): WAS protein family, member 1 [K05753]
* ARPC5 (136364678): actin related protein 2/3 complex, subunit 5 [K05754]
* ARPC5L (136369871): actin related protein 2/3 complex, subunit 5 [K05754]
* ARPC4 (136365907): actin related protein 2/3 complex, subunit 4 [K05755]
* ARPC3 (136369068): actin related protein 2/3 complex, subunit 3 [K05756]
* ARPC1A (136367932): actin related protein 2/3 complex, subunit 1A/1B [K05757]
* ARPC1B (136367933): actin related protein 2/3 complex, subunit 1A/1B [K05757]
* ARPC2 (136363615): actin related protein 2/3 complex, subunit 2 [K05758]
* PXN (136368868): paxillin [K05760]
* 136361211: cortactin [K06106]
* CTTN (136362153): cortactin [K06106]
* ILK (136358248): integrin-linked kinase [K06272; EC 2.7.11.1]
* CAV1 (136361229): caveolin 1 [K06278]
* SHC1 (136373009): SHC-transforming protein 1 [K06279]
* RHOG (136358233): Ras homolog gene family, member G [K07863]
* 136370532: Ras homolog gene family, member G [K07863]
* GAB1 (136360615): GRB2-associated-binding protein 1 [K09593]
* ELMO1 (136362955): engulfment and cell motility protein 1 [K12366]
* CAV2 (136361230): caveolin 2 [K12958]
* CAV3 (136366225): caveolin 3 [K12959]
* DOCK1 (136363948): dedicator of cytokinesis protein 1 [K13708]
* MAD2L2 (136370763): mitotic spindle assembly checkpoint protein MAD2B [K13728]
* ARHGAP10 (136360649): Rho GTPase-activating protein 10 [K13736]
* CD2AP (136358729): CD2-associated protein [K13738]
* ARHGEF26 (136365307): Rho guanine nucleotide exchange factor 26 [K13744]
* SEPTIN3 (136361707): septin 3/9/12 [K16938]
* SEPTIN12 (136368080): septin 3/9/12 [K16938]
* SEPTIN9 (136369319): septin 3/9/12 [K16938]
* SEPTIN11 (136360764): septin 6/8/11 [K16939]
* SEPTIN8 (136367410): septin 6/8/11 [K16939]
* 136373315: septin 6/8/11 [K16939]
* SEPTIN6 (136373737): septin 6/8/11 [K16939]
* SEPTIN2 (136365542): septin 2 [K16942]
* 136368929: septin 2 [K16942]
* ACTR2 (136359645): actin-related protein 2 [K17260]
* SHC2 (136371857): SHC-transforming protein 2 [K17447]
* SHC3 (136374400): SHC-transforming protein 3 [K17448]
* SHC4 (136367052): SHC-transforming protein 4 [K17449]
* ACTR3B (136358409): actin-related protein 3 [K18584]
* ACTR3 (136363701): actin-related protein 3 [K18584]
* ELMO2 (136368451): engulfment and cell motility protein 2 [K18985]
* ELMO3 (136366530): engulfment and cell motility protein 3 [K19241]
* DNM2 (136375057): dynamin 2 [K23484; EC 3.6.5.5]
* WASL (136360973): neural Wiskott-Aldrich syndrome protein [K23612]
